Carbohydrate-active enzymes of one genome, by CAZy family (locus or protein name [GenBank protein]).
Glycoside Hydrolases (GH) in 38 proteins; GlycosylTransferases (GT) in 33 proteins; Carbohydrate Esterases (CE) in 3 proteins; Carbohydrate-Binding Modules (CBM) in 8 proteins

GH1
  AADX56_03200 (BglA) [WZI87517.1]
  AADX56_11375 [WZI88808.1]
  AADX56_04215 (AscB) [WZI87686.1]
GH2
  AADX56_11685 (UidA) [WZI88864.1]
  AADX56_18230 (LacZ) [WZI85976.1]
GH3
  AADX56_13895 (NagZ) [WZI85252.1]
  AADX56_07780 (BglX) [WZI88272.1]
GH4
  AADX56_12330 (CelF) [WZI88974.1]
  AADX56_21155 (MelA) [WZI86437.1]
GH8
  AADX56_23510 (BcsZ) [WZI86809.1]
GH13
  AADX56_08875 (AmyA) [WZI88443.1]
  AADX56_20490 (TreC) [WZI86330.1]
GH23
  AADX56_05365 (MltF) [WZI87857.1]
  AADX56_13560 (EmtA) [WZI85195.1]
  AADX56_02185 (MltC) [WZI89035.1]
  AADX56_19830 (SltY) [WZI86232.1]
GH23+CBM50+CBM50
  AADX56_18610 (MltD) [WZI86033.1]
GH24
  AADX56_10155 [WZI88642.1]
  AADX56_04610 (RrrD) [WZI87747.1]
  AADX56_16005 [WZI85606.1]
  AADX56_06450 [WZI88044.1]
GH25
  AADX56_07980 [WZI88300.1]
GH31
  AADX56_15630 [WZI85543.1]
GH32
  AADX56_06330 (CscA) [WZI88024.1]
GH37
  AADX56_00445 [WZI87067.1]
GH63
  AADX56_02805 (YgjK) [WZI87453.1]
GH65
  AADX56_09805 (YcjT) [WZI88585.1]
GH73
  AADX56_14020 (FlgJ) [WZI85275.1]
GH77
  AADX56_00545 (MalQ) [WZI87080.1]
GH102
  AADX56_03645 (MltA) [WZI87586.1]
GH103
  AADX56_04290 (MltB) [WZI87699.1]
GH186
  AADX56_10670 (OpgD) [WZI88714.1]
  AADX56_14220 (MdoG) [WZI89137.1]
GHnc
  AADX56_25250 [WZI89277.1]
  AADX56_13945 (YceG) [WZI85260.1]
GT2
  AADX56_23955 [WZI86882.1]
  AADX56_08195 (WcaA) [WZI88335.1]
  AADX56_07100 (ArnC) [WZI88159.1]
  AADX56_14215 (MdoH) [WZI85309.1]
  AADX56_08215 (WcaE) [WZI88339.1]
  AADX56_23920 [WZI86875.1]
GT4
  AADX56_23985 [WZI86888.1]
  AADX56_08240 (WcaI) [WZI88344.1]
GT5
  AADX56_24570 (GlgA) [WZI86984.1]
GT8
  AADX56_23970 [WZI86885.1]
  AADX56_23975 (WaaO) [WZI86886.1]
  AADX56_23960 [WZI86883.1]
GT9
  AADX56_23940 (RfaF) [WZI86879.1]
  AADX56_23990 (RfaQ) [WZI86889.1]
  AADX56_23945 (RfaC) [WZI86880.1]
GT19
  AADX56_18765 (LpxB) [WZI86056.1]
GT20
  AADX56_13370 (OtsA) [WZI85165.1]
GT26
  AADX56_22910 (WecG) [WZI86716.1]
GT28
  AADX56_19275 (MurG) [WZI86141.1]
GT30
  AADX56_23995 (WaaA) [WZI86890.1]
GT35
  AADX56_00540 (MalP) [WZI87079.1]
  AADX56_24575 (GlgP) [WZI86985.1]
GT51
  AADX56_05570 (PbpC) [WZI87894.1]
  AADX56_18945 (MrcB) [WZI86088.1]
  AADX56_00655 (MrcA) [WZI87099.1]
  AADX56_01530 (MtgA) [WZI87251.1]
GT56
  AADX56_22920 (RffT) [WZI86718.1]
GT83
  AADX56_07085 (ArnT) [WZI88156.1]
GT119
  AADX56_19280 (FtsW) [WZI86142.1]
  AADX56_16760 (MrdB) [WZI85726.1]
GT120
  AADX56_22915 (WzyE) [WZI86717.1]
GT121
  AADX56_23950 [WZI86881.1]
GTnc
  AADX56_08205 (WcaC) [WZI88337.1]
CE8
  AADX56_15930 [WZI85595.1]
CE9
  AADX56_16555 (NagA) [WZI85695.1]
CE11
  AADX56_19245 (LpxC) [WZI86135.1]
CBM34+GH13
  AADX56_17445 (MalZ) [WZI85844.1]
CBM48+GH13
  AADX56_24560 (GlgX) [WZI86982.1]
  AADX56_24555 (GlgB) [WZI86981.1]
CBM50
  AADX56_03400 (ActS) [WZI87550.1]
  AADX56_13060 (MepM) [WZI85120.1]
  AADX56_04470 (KbP) [WZI87729.1]
  AADX56_04055 (NlpD) [WZI87657.1]

Together, these records describe Shigella sonnei R19.2680.